L-proline biosynthesis in Pontibacter arcticus

Class: Amino-acid biosynthesis. Proteins placed by automatic annotation (unreviewed entries).

Other members. Genes: rocD (DP923_03390, A0A364RJN1)
